# Prupe.6G303300 targets

Organism: Prunus persica
Source: PlantRegMap
Method: promoter scan with the factor's binding motif, no further support

Genes with the motif in their promoter (1258):
Prupe.1G561600, Prupe.1G257400, Prupe.2G074600, Prupe.7G210600, Prupe.1G475800, Prupe.4G263400, Prupe.7G038900, Prupe.8G004000, Prupe.1G370200, Prupe.7G160300, Prupe.1G366100, Prupe.6G173000, Prupe.7G161800, Prupe.1G402100, Prupe.2G040500, Prupe.8G262100, Prupe.1G036000, Prupe.5G159100, Prupe.7G097500, Prupe.1G003000, Prupe.7G091900, Prupe.1G241800, Prupe.6G194500, Prupe.8G204900, Prupe.7G128100,
Prupe.7G069000, Prupe.8G269900, Prupe.7G019500, Prupe.4G037000, Prupe.6G163400, Prupe.6G261900, Prupe.4G071200, Prupe.7G017700, Prupe.2G307600, Prupe.1G559000, Prupe.7G104000, Prupe.1G335200, Prupe.2G163400, Prupe.2G065800, Prupe.4G236000, Prupe.3G205700, Prupe.6G280100, Prupe.7G174000, Prupe.1G327500, Prupe.5G160400, Prupe.1G264800, Prupe.6G012300, Prupe.4G162500, Prupe.2G150600, Prupe.7G087600,
Prupe.8G038100, Prupe.6G233900, Prupe.4G033100, Prupe.3G119600, Prupe.6G060800, Prupe.4G150300, Prupe.1G255200, Prupe.1G265300, Prupe.1G502500, Prupe.1G243200, Prupe.8G064400, Prupe.6G261700, Prupe.2G247600, Prupe.6G191200, Prupe.1G149700, Prupe.3G038500, Prupe.8G142600, Prupe.1G433900, Prupe.1G475300, Prupe.5G091400, Prupe.1G453000, Prupe.1G407600, Prupe.6G159000, Prupe.6G085900, Prupe.8G184800,
Prupe.4G259400, Prupe.3G306500, Prupe.3G001700, Prupe.2G207400, Prupe.1G026800, Prupe.1G417900, Prupe.4G012500, Prupe.3G126100, Prupe.8G127300, Prupe.6G102800, Prupe.1G495000, Prupe.6G313300, Prupe.5G169400, Prupe.1G116800, Prupe.1G015100, Prupe.6G109700, Prupe.1G464100, Prupe.8G045800, Prupe.2G161800, Prupe.4G250100, Prupe.3G165400, Prupe.1G339500, Prupe.6G175400, Prupe.3G180500, Prupe.1G218600,
Prupe.2G240800, Prupe.8G102200, Prupe.6G356700, Prupe.5G238300, Prupe.2G325000, Prupe.8G178800, Prupe.6G233000, Prupe.2G028900, Prupe.8G187500, Prupe.6G268700, Prupe.4G019700, Prupe.5G003900, Prupe.3G237000, Prupe.8G224600, Prupe.2G145900, Prupe.1G552900, Prupe.1G017300, Prupe.8G100300, Prupe.1G464900, Prupe.1G058400, Prupe.6G324500, Prupe.1G317800, Prupe.1G286500, Prupe.3G193800, Prupe.6G222100,
Prupe.6G199100, Prupe.6G147500, Prupe.5G122200, Prupe.6G300400, Prupe.6G304000, Prupe.6G190600, Prupe.4G182400, Prupe.1G132500, Prupe.2G103700, Prupe.1G355400, Prupe.2G296700, Prupe.6G002600, Prupe.6G114800, Prupe.2G208800, Prupe.1G481000, Prupe.2G271000, Prupe.7G188700, Prupe.1G552200, Prupe.1G381300, Prupe.2G160600, Prupe.2G254800, Prupe.1G308000, Prupe.5G174900, Prupe.5G038000, Prupe.5G145100,
Prupe.4G035200, Prupe.8G241000, Prupe.6G059200, Prupe.5G244000, Prupe.6G310000, Prupe.8G134300, Prupe.1G160900, Prupe.1G142900, Prupe.6G108700, Prupe.5G064000, Prupe.3G134300, Prupe.5G037700, Prupe.1G300400, Prupe.1G424200, Prupe.5G007300, Prupe.2G263200, Prupe.I001400, Prupe.3G132400, Prupe.1G399800, Prupe.6G246200, Prupe.2G049000, Prupe.1G022200, Prupe.2G265300, Prupe.7G271500, Prupe.3G068500,
Prupe.1G279000, Prupe.2G213900, Prupe.1G141000, Prupe.3G306700, Prupe.3G260200, Prupe.2G177600, Prupe.4G156000, Prupe.1G279600, Prupe.7G116600, Prupe.6G209400, Prupe.6G317300, Prupe.8G092500, Prupe.3G235500, Prupe.5G042600, Prupe.3G313600, Prupe.1G361700, Prupe.1G167700, Prupe.8G164100, Prupe.7G268200, Prupe.3G268500, Prupe.1G497500, Prupe.4G105200, Prupe.6G308200, Prupe.7G154100, Prupe.1G303200,
Prupe.2G017800, Prupe.3G029600, Prupe.2G135300, Prupe.3G018000, Prupe.4G059200, Prupe.3G068800, Prupe.2G051100, Prupe.3G274200, Prupe.1G116500, Prupe.1G419300, Prupe.6G206800, Prupe.1G328000, Prupe.1G306000, Prupe.2G078000, Prupe.3G284900, Prupe.3G314900, Prupe.6G251700, Prupe.5G197000, Prupe.6G222300, Prupe.1G203500, Prupe.2G084600, Prupe.8G137300, Prupe.7G025200, Prupe.3G099000, Prupe.1G394900,
Prupe.2G252000, Prupe.6G179700, Prupe.5G229700, Prupe.3G218300, Prupe.1G336000, Prupe.5G055500, Prupe.1G526300, Prupe.1G584500, Prupe.5G135500, Prupe.7G128300, Prupe.1G584400, Prupe.1G194700, Prupe.1G432400, Prupe.7G126100, Prupe.6G266800, Prupe.5G095000, Prupe.1G214200, Prupe.2G139900, Prupe.7G235300, Prupe.2G055200, Prupe.4G140700, Prupe.8G053600, Prupe.4G108000, Prupe.6G172900, Prupe.6G057100,
Prupe.6G221900, Prupe.6G343800, Prupe.1G130700, Prupe.6G067200, Prupe.1G342400, Prupe.7G257100, Prupe.4G221200, Prupe.6G172800, Prupe.5G103400, Prupe.4G008900, Prupe.1G141800, Prupe.7G182800, Prupe.1G253200, Prupe.4G012100, Prupe.7G013900, Prupe.6G129500, Prupe.8G136600, Prupe.7G225700, Prupe.2G060200, Prupe.6G333200, Prupe.5G071300, Prupe.5G054700, Prupe.1G547600, Prupe.6G249500, Prupe.1G090600,
Prupe.6G349800, Prupe.1G423500, Prupe.3G283300, Prupe.5G173800, Prupe.2G263900, Prupe.8G126400, Prupe.2G091200, Prupe.7G005300, Prupe.6G281000, Prupe.5G142200, Prupe.8G158500, Prupe.8G137100, Prupe.1G122700, Prupe.1G572800, Prupe.I003900, Prupe.1G203400, Prupe.1G066400, Prupe.1G564300, Prupe.8G238400, Prupe.2G181400, Prupe.5G014400, Prupe.6G240100, Prupe.4G157900, Prupe.1G376000, Prupe.8G146800,
Prupe.5G143100, Prupe.4G098700, Prupe.6G361700, Prupe.6G040400, Prupe.7G058600, Prupe.4G103200, Prupe.5G216200, Prupe.4G285300, Prupe.2G258900, Prupe.1G202800, Prupe.5G196700, Prupe.1G580400, Prupe.6G158500, Prupe.2G257500, Prupe.4G193900, Prupe.6G354500, Prupe.8G160300, Prupe.5G077000, Prupe.2G099100, Prupe.3G116200, Prupe.8G178500, Prupe.6G362300, Prupe.6G027500, Prupe.3G170100, Prupe.7G178400,
Prupe.3G146300, Prupe.1G331900, Prupe.1G353100, Prupe.4G030300, Prupe.5G198600, Prupe.1G194600, Prupe.6G294100, Prupe.6G192700, Prupe.3G201200, Prupe.2G131900, Prupe.7G154200, Prupe.1G255900, Prupe.1G111900, Prupe.2G219700, Prupe.3G135900, Prupe.6G311000, Prupe.3G172800, Prupe.7G041700, Prupe.7G162400, Prupe.2G073800, Prupe.7G036200, Prupe.3G014700, Prupe.1G448500, Prupe.8G165000, Prupe.7G068200,
Prupe.7G215900, Prupe.2G013200, Prupe.5G007800, Prupe.6G334400, Prupe.1G400900, Prupe.7G203300, Prupe.1G006400, Prupe.1G504900, Prupe.3G137900, Prupe.5G005900, Prupe.1G264100, Prupe.2G263600, Prupe.4G121800, Prupe.1G507000, Prupe.6G146600, Prupe.5G217500, Prupe.3G295700, Prupe.1G475600, Prupe.1G157000, Prupe.1G087900, Prupe.3G047100, Prupe.5G045800, Prupe.5G140700, Prupe.6G071400, Prupe.1G455900,
Prupe.4G038200, Prupe.3G122800, Prupe.6G184300, Prupe.2G003700, Prupe.1G295000, Prupe.4G172900, Prupe.1G287900, Prupe.6G158200, Prupe.7G131200, Prupe.2G107200, Prupe.2G018000, Prupe.4G063900, Prupe.5G086800, Prupe.1G507100, Prupe.7G004400, Prupe.6G164900, Prupe.1G586500, Prupe.5G013600, Prupe.6G195800, Prupe.1G135600, Prupe.5G180600, Prupe.4G125700, Prupe.3G057400, Prupe.6G036300, Prupe.3G135700,
Prupe.3G251700, Prupe.1G404000, Prupe.8G026300, Prupe.1G396600, Prupe.1G287400, Prupe.2G204100, Prupe.1G171000, Prupe.6G046300, Prupe.3G031100, Prupe.5G038100, Prupe.1G373600, Prupe.7G107300, Prupe.6G229600, Prupe.2G022800, Prupe.1G510700, Prupe.3G072400, Prupe.4G171400, Prupe.3G226500, Prupe.1G159700, Prupe.2G043200, Prupe.6G167000, Prupe.1G467700, Prupe.1G166600, Prupe.3G003100, Prupe.6G084500,
Prupe.8G268000, Prupe.7G086600, Prupe.7G109400, Prupe.2G304800, Prupe.4G245700, Prupe.2G150500, Prupe.1G384000, Prupe.1G133500, Prupe.1G035800, Prupe.7G175900, Prupe.6G116500, Prupe.8G075300, Prupe.2G248100, Prupe.8G144600, Prupe.5G176200, Prupe.5G036500, Prupe.6G215100, Prupe.4G107700, Prupe.2G328800, Prupe.1G407700, Prupe.1G007200, Prupe.2G240100, Prupe.3G236500, Prupe.8G215900, Prupe.7G064900,
Prupe.2G243600, Prupe.8G236100, Prupe.2G102900, Prupe.8G265300, Prupe.4G041100, Prupe.2G042800, Prupe.4G041000, Prupe.3G240100, Prupe.2G038100, Prupe.6G058300, Prupe.4G103000, Prupe.7G051700, Prupe.3G251600, Prupe.2G010700, Prupe.5G049400, Prupe.1G395800, Prupe.1G492500, Prupe.4G213500, Prupe.7G069400, Prupe.4G004200, Prupe.7G215200, Prupe.2G074200, Prupe.1G319400, Prupe.8G202500, Prupe.1G413600,
Prupe.2G029700, Prupe.1G510200, Prupe.1G534000, Prupe.1G034600, Prupe.3G225200, Prupe.7G002900, Prupe.1G213400, Prupe.3G005700, Prupe.6G210900, Prupe.4G091600, Prupe.3G252800, Prupe.1G268900, Prupe.1G536600, Prupe.8G182300, Prupe.3G110500, Prupe.3G014200, Prupe.1G574500, Prupe.8G068000, Prupe.2G159400, Prupe.4G261800, Prupe.1G394000, Prupe.2G095000, Prupe.4G174200, Prupe.6G116000, Prupe.2G280900,
Prupe.7G039700, Prupe.3G115200, Prupe.2G010800, Prupe.5G137900, Prupe.2G258500, Prupe.2G050500, Prupe.6G297200, Prupe.5G037600, Prupe.3G027200, Prupe.5G070900, Prupe.6G226400, Prupe.3G133100, Prupe.7G059600, Prupe.8G190800, Prupe.2G107400, Prupe.4G187500, Prupe.1G262100, Prupe.1G028900, Prupe.6G163500, Prupe.3G132000, Prupe.8G240100, Prupe.4G250300, Prupe.1G580300, Prupe.1G361600, Prupe.1G212700,
Prupe.2G214000, Prupe.7G042000, Prupe.3G268800, Prupe.7G249700, Prupe.3G273000, Prupe.7G109700, Prupe.4G063700, Prupe.6G104900, Prupe.8G002400, Prupe.4G137800, Prupe.8G138500, Prupe.1G092900, Prupe.3G197300, Prupe.7G138800, Prupe.4G001600, Prupe.3G191700, Prupe.5G025300, Prupe.1G241700, Prupe.2G104800, Prupe.1G546600, Prupe.8G215500, Prupe.4G266700, Prupe.1G174100, Prupe.1G172500, Prupe.7G016000,
Prupe.4G169900, Prupe.2G193600, Prupe.1G108300, Prupe.8G206100, Prupe.5G231100, Prupe.4G202700, Prupe.1G034300, Prupe.3G142900, Prupe.7G026500, Prupe.2G008400, Prupe.5G110500, Prupe.4G058000, Prupe.8G058200, Prupe.2G086300, Prupe.1G020200, Prupe.4G266200, Prupe.6G086700, Prupe.2G246400, Prupe.8G146000, Prupe.2G280100, Prupe.4G000100, Prupe.8G066200, Prupe.1G128900, Prupe.8G105100, Prupe.2G178000,
Prupe.7G027500, Prupe.7G180700, Prupe.1G377300, Prupe.6G274500, Prupe.6G341500, Prupe.1G130400, Prupe.1G002100, Prupe.2G323400, Prupe.1G047300, Prupe.6G248700, Prupe.1G240900, Prupe.3G006900, Prupe.4G023400, Prupe.1G090500, Prupe.1G431400, Prupe.1G489300, Prupe.1G376800, Prupe.1G515300, Prupe.4G109900, Prupe.2G327300, Prupe.3G063100, Prupe.7G087000, Prupe.5G223500, Prupe.6G301600, Prupe.1G211400,
Prupe.4G173600, Prupe.2G000600, Prupe.8G002500, Prupe.2G183100, Prupe.6G349000, Prupe.4G228200, Prupe.7G172900, Prupe.5G041500, Prupe.1G558500, Prupe.2G302300, Prupe.7G005800, Prupe.8G260500, Prupe.7G172800, Prupe.5G129100, Prupe.1G257200, Prupe.7G068800, Prupe.7G031300, Prupe.1G511900, Prupe.1G078200, Prupe.1G225100, Prupe.7G067100, Prupe.2G071400, Prupe.4G254600, Prupe.1G298300, Prupe.6G180800,
Prupe.7G178800, Prupe.8G257200, Prupe.6G224600, Prupe.3G212900, Prupe.3G154900, Prupe.5G017800, Prupe.7G019600, Prupe.1G280300, Prupe.3G303400, Prupe.1G229400, Prupe.1G356100, Prupe.7G016200, Prupe.7G066300, Prupe.7G123600, Prupe.8G046900, Prupe.3G171900, Prupe.1G250100, Prupe.1G098900, Prupe.8G226800, Prupe.1G493600, Prupe.1G509200, Prupe.3G117300, Prupe.1G156300, Prupe.3G069500, Prupe.2G055100,
Prupe.3G149400, Prupe.5G236900, Prupe.6G318300, Prupe.5G043400, Prupe.2G283300, Prupe.6G262900, Prupe.1G372700, Prupe.6G040600, Prupe.8G129200, Prupe.1G123400, Prupe.1G270600, Prupe.1G145200, Prupe.6G005900, Prupe.4G009400, Prupe.7G011600, Prupe.8G090000, Prupe.7G057100, Prupe.3G157600, Prupe.2G053500, Prupe.2G188200, Prupe.5G007500, Prupe.6G295100, Prupe.1G055100, Prupe.8G134200, Prupe.6G159200,
Prupe.8G131200, Prupe.1G166800, Prupe.2G028800, Prupe.4G211900, Prupe.4G137900, Prupe.1G065000, Prupe.6G027600, Prupe.1G124200, Prupe.4G025900, Prupe.4G002100, Prupe.2G238000, Prupe.1G145900, Prupe.1G264700, Prupe.8G107400, Prupe.5G213600, Prupe.4G078700, Prupe.1G586600, Prupe.1G253800, Prupe.2G140600, Prupe.1G484800, Prupe.7G106600, Prupe.6G275600, Prupe.2G219300, Prupe.6G359400, Prupe.2G035300,
Prupe.6G269200, Prupe.2G002300, Prupe.7G163300, Prupe.2G020700, Prupe.1G069300, Prupe.1G323700, Prupe.6G198200, Prupe.1G102700, Prupe.6G240200, Prupe.5G171800, Prupe.4G101800, Prupe.7G100400, Prupe.4G187600, Prupe.4G125200, Prupe.2G327200, Prupe.1G147700, Prupe.4G165500, Prupe.3G218400, Prupe.8G202300, Prupe.4G101300, Prupe.3G109000, Prupe.6G199700, Prupe.2G135900, Prupe.7G255400, Prupe.7G059700,
Prupe.8G076600, Prupe.8G077900, Prupe.7G140900, Prupe.1G543500, Prupe.2G286500, Prupe.6G282200, Prupe.8G160000, Prupe.1G017100, Prupe.6G230500, Prupe.3G278300, Prupe.1G449100, Prupe.1G535100, Prupe.2G233800, Prupe.7G182700, Prupe.6G037400, Prupe.7G268800, Prupe.6G345500, Prupe.4G171200, Prupe.8G004100, Prupe.1G516300, Prupe.1G090900, Prupe.7G260400, Prupe.6G268500, Prupe.3G066800, Prupe.1G426400,
Prupe.3G099200, Prupe.5G204300, Prupe.4G005000, Prupe.1G024000, Prupe.7G232200, Prupe.6G000900, Prupe.8G258300, Prupe.8G166700, Prupe.8G017500, Prupe.3G192100, Prupe.4G183100, Prupe.4G283900, Prupe.1G370500, Prupe.4G082100, Prupe.5G058000, Prupe.6G126400, Prupe.1G317200, Prupe.1G339700, Prupe.1G282600, Prupe.7G120100, Prupe.1G224800, Prupe.7G235200, Prupe.2G284800, Prupe.5G130300, Prupe.7G052600,
Prupe.4G278500, Prupe.8G087600, Prupe.3G287500, Prupe.5G127300, Prupe.1G387700, Prupe.5G130200, Prupe.5G012900, Prupe.5G195800, Prupe.4G040300, Prupe.6G094600, Prupe.5G165200, Prupe.4G257200, Prupe.6G347900, Prupe.3G288300, Prupe.6G087300, Prupe.1G133000, Prupe.1G185200, Prupe.1G150400, Prupe.4G230100, Prupe.6G099000, Prupe.1G405600, Prupe.3G080200, Prupe.6G333800, Prupe.2G097700, Prupe.3G303100,
Prupe.2G301500, Prupe.7G014000, Prupe.1G086700, Prupe.6G060900, Prupe.1G064900, Prupe.7G173700, Prupe.2G029600, Prupe.1G481100, Prupe.1G507500, Prupe.1G301000, Prupe.4G052800, Prupe.7G036100, Prupe.2G053900, Prupe.1G551000, Prupe.4G003100, Prupe.3G174300, Prupe.8G102500, Prupe.7G190600, Prupe.7G023500, Prupe.4G013500, Prupe.5G240800, Prupe.7G256000, Prupe.6G299400, Prupe.4G011300, Prupe.1G465600,
Prupe.6G002500, Prupe.2G183000, Prupe.3G075700, Prupe.4G019600, Prupe.1G336900, Prupe.8G038200, Prupe.8G015700, Prupe.8G119800, Prupe.3G113700, Prupe.7G032800, Prupe.6G213500, Prupe.2G171800, Prupe.1G252900, Prupe.7G122500, Prupe.1G251800, Prupe.6G348000, Prupe.1G089000, Prupe.5G200000, Prupe.4G149500, Prupe.5G047700, Prupe.7G166900, Prupe.4G233400, Prupe.6G331400, Prupe.2G013800, Prupe.4G207900,
Prupe.2G319100, Prupe.6G292600, Prupe.2G220300, Prupe.2G211100, Prupe.2G096400, Prupe.3G137000, Prupe.1G149100, Prupe.8G089900, Prupe.1G328400, Prupe.4G137400, Prupe.1G276900, Prupe.5G115800, Prupe.7G252800, Prupe.2G079400, Prupe.5G061500, Prupe.3G079900, Prupe.8G133000, Prupe.3G220100, Prupe.7G099600, Prupe.1G086300, Prupe.7G020600, Prupe.7G192100, Prupe.3G109600, Prupe.6G193900, Prupe.7G021200,
Prupe.7G024900, Prupe.6G298900, Prupe.2G302900, Prupe.7G025300, Prupe.2G305900, Prupe.1G049700, Prupe.8G202900, Prupe.6G279400, Prupe.1G166400, Prupe.1G398700, Prupe.4G117900, Prupe.4G277200, Prupe.1G360900, Prupe.3G272800, Prupe.3G291600, Prupe.6G059300, Prupe.4G062900, Prupe.6G173300, Prupe.3G109300, Prupe.5G218700, Prupe.6G274000, Prupe.1G205400, Prupe.5G050500, Prupe.4G087700, Prupe.3G104500,
Prupe.7G077400, Prupe.6G260500, Prupe.4G224200, Prupe.1G455000, Prupe.2G146500, Prupe.7G048600, Prupe.2G035400, Prupe.6G182000, Prupe.1G578700, Prupe.6G003100, Prupe.3G133000, Prupe.6G024200, Prupe.3G217200, Prupe.5G179500, Prupe.4G181600, Prupe.5G213700, Prupe.7G171600, Prupe.6G072400, Prupe.1G021200, Prupe.8G135300, Prupe.8G267100, Prupe.4G242900, Prupe.4G261600, Prupe.3G172000, Prupe.1G349300,
Prupe.7G138600, Prupe.2G103600, Prupe.6G006300, Prupe.5G074900, Prupe.8G250400, Prupe.7G167500, Prupe.3G225300, Prupe.1G105400, Prupe.1G405700, Prupe.3G101400, Prupe.4G016500, Prupe.7G003900, Prupe.3G174600, Prupe.1G497300, Prupe.1G272000, Prupe.2G061000, Prupe.1G180800, Prupe.5G109300, Prupe.1G333900, Prupe.1G462300, Prupe.1G068400, Prupe.8G270400, Prupe.1G530400, Prupe.2G318100, Prupe.4G196400,
Prupe.3G143500, Prupe.2G212600, Prupe.6G274800, Prupe.2G179500, Prupe.4G176800, Prupe.1G367700, Prupe.1G057400, Prupe.7G008800, Prupe.2G168600, Prupe.4G076500, Prupe.8G105000, Prupe.1G487900, Prupe.7G193600, Prupe.4G031300, Prupe.6G151300, Prupe.1G059600, Prupe.6G365900, Prupe.1G461000, Prupe.1G225000, Prupe.1G223500, Prupe.1G332200, Prupe.4G057400, Prupe.6G061200, Prupe.1G156000, Prupe.6G177700,
Prupe.5G135600, Prupe.3G148700, Prupe.6G313200, Prupe.6G141100, Prupe.7G026200, Prupe.1G182900, Prupe.8G262000, Prupe.7G231500, Prupe.1G487000, Prupe.7G107600, Prupe.1G404100, Prupe.2G267300, Prupe.4G213900, Prupe.2G083400, Prupe.3G055000, Prupe.7G089400, Prupe.1G195400, Prupe.1G142000, Prupe.7G158900, Prupe.8G116300, Prupe.7G241900, Prupe.4G286900, Prupe.7G243500, Prupe.3G295600, Prupe.8G176900,
Prupe.5G144300, Prupe.6G197500, Prupe.2G144600, Prupe.2G241600, Prupe.1G277100, Prupe.1G168700, Prupe.7G067600, Prupe.7G027800, Prupe.5G223700, Prupe.8G006600, Prupe.6G275800, Prupe.2G240900, Prupe.6G100600, Prupe.1G375200, Prupe.2G070500, Prupe.2G322400, Prupe.8G207600, Prupe.3G167400, Prupe.2G269300, Prupe.7G019100, Prupe.2G186700, Prupe.3G196400, Prupe.1G159300, Prupe.1G178200, Prupe.2G039800,
Prupe.3G175500, Prupe.2G079700, Prupe.7G098000, Prupe.3G076900, Prupe.6G048000, Prupe.6G141300, Prupe.8G169000, Prupe.1G248500, Prupe.7G200900, Prupe.8G000100, Prupe.6G214300, Prupe.2G315400, Prupe.7G239700, Prupe.4G165200, Prupe.6G042100, Prupe.7G086500, Prupe.1G055300, Prupe.8G211400, Prupe.2G204600, Prupe.2G129300, Prupe.7G237100, Prupe.3G105700, Prupe.7G052000, Prupe.6G185700, Prupe.2G269200,
Prupe.1G089400, Prupe.6G270700, Prupe.1G009200, Prupe.7G242200, Prupe.7G174700, Prupe.3G250100, Prupe.2G053600, Prupe.8G073200, Prupe.5G019100, Prupe.1G421400, Prupe.6G362200, Prupe.2G092200, Prupe.4G026600, Prupe.3G160300, Prupe.2G306500, Prupe.1G117200, Prupe.5G014200, Prupe.6G043000, Prupe.2G039900, Prupe.6G261400, Prupe.8G026000, Prupe.3G045900, Prupe.7G064700, Prupe.1G343100, Prupe.3G030100,
Prupe.4G047800, Prupe.8G150900, Prupe.8G120800, Prupe.1G504800, Prupe.1G296700, Prupe.5G107100, Prupe.3G090700, Prupe.5G012200, Prupe.7G221200, Prupe.4G003300, Prupe.7G017100, Prupe.8G268600, Prupe.8G162400, Prupe.3G119500, Prupe.2G147100, Prupe.1G193100, Prupe.5G203600, Prupe.6G299600, Prupe.1G531300, Prupe.2G266000, Prupe.4G057600, Prupe.5G162700, Prupe.6G171700, Prupe.7G269100, Prupe.1G475900,
Prupe.5G073900, Prupe.6G158900, Prupe.6G086100, Prupe.5G077700, Prupe.8G264800, Prupe.3G308300, Prupe.6G206900, Prupe.6G202600, Prupe.8G173500, Prupe.7G009200, Prupe.4G129200, Prupe.3G218800, Prupe.3G101800, Prupe.6G098100, Prupe.8G090900, Prupe.2G132000, Prupe.1G066300, Prupe.2G039600, Prupe.1G280600, Prupe.4G057700, Prupe.6G119600, Prupe.1G483400, Prupe.4G279800, Prupe.1G236200, Prupe.4G289700,
Prupe.1G576100, Prupe.7G268600, Prupe.6G100200, Prupe.5G053200, Prupe.1G188300, Prupe.6G129600, Prupe.1G222700, Prupe.8G120400, Prupe.1G423700, Prupe.7G260800, Prupe.1G432000, Prupe.2G037800, Prupe.8G110400, Prupe.8G100600, Prupe.5G222400, Prupe.1G258100, Prupe.8G130700, Prupe.1G031700, Prupe.6G067100, Prupe.6G003000, Prupe.6G068000, Prupe.1G523800, Prupe.7G055800, Prupe.1G287300, Prupe.1G093700,
Prupe.2G235800, Prupe.6G074300, Prupe.6G336000, Prupe.6G122500, Prupe.6G037800, Prupe.8G057300, Prupe.4G034500, Prupe.1G513500, Prupe.3G166400, Prupe.7G002700, Prupe.6G089800, Prupe.6G364000, Prupe.3G109500, Prupe.1G165400, Prupe.5G067600, Prupe.5G224600, Prupe.6G197600, Prupe.7G164400, Prupe.1G217500, Prupe.6G080300, Prupe.1G177700, Prupe.3G292600, Prupe.6G250200, Prupe.7G250800, Prupe.6G090000,
Prupe.1G016400, Prupe.7G139000, Prupe.4G282500, Prupe.2G081200, Prupe.2G293000, Prupe.1G577100, Prupe.1G273900, Prupe.6G166200, Prupe.1G475400, Prupe.1G536700, Prupe.6G196200, Prupe.1G017800, Prupe.5G097700, Prupe.3G157900, Prupe.6G018500, Prupe.2G232600, Prupe.3G087000, Prupe.1G237100, Prupe.6G277800, Prupe.8G068600, Prupe.1G179300, Prupe.1G167600, Prupe.3G176900, Prupe.8G141600, Prupe.7G056300,
Prupe.7G154900, Prupe.4G274800, Prupe.7G193000, Prupe.6G050100, Prupe.6G186200, Prupe.3G038300, Prupe.1G508200, Prupe.1G539400, Prupe.3G237800, Prupe.4G148000, Prupe.1G370900, Prupe.1G459800, Prupe.5G053700, Prupe.6G255800, Prupe.8G228000, Prupe.1G085400, Prupe.6G306200, Prupe.7G193900, Prupe.6G111300, Prupe.5G118400, Prupe.3G180400, Prupe.1G540900, Prupe.4G220600, Prupe.1G024400, Prupe.2G319700,
Prupe.1G173500, Prupe.5G117300, Prupe.4G279500, Prupe.2G055600, Prupe.2G283900, Prupe.2G185400, Prupe.4G049000, Prupe.3G015500, Prupe.2G043000, Prupe.8G194200, Prupe.5G184800, Prupe.5G161800, Prupe.6G064500, Prupe.6G060200, Prupe.7G198800, Prupe.4G018200, Prupe.2G182900, Prupe.2G113400, Prupe.6G343900, Prupe.1G326900, Prupe.2G298800, Prupe.4G156800, Prupe.7G163400, Prupe.1G015200, Prupe.1G500100,
Prupe.7G091600, Prupe.3G246200, Prupe.3G102100, Prupe.1G116200, Prupe.2G272700, Prupe.5G245200, Prupe.3G075400, Prupe.3G281000
